Glycogen biosynthesis in Puccinia graminis f. sp. tritici CRL 75-36-700-3

Class: Glycan biosynthesis. Proteins placed by automatic annotation (unreviewed entries).

Member: glycogen(starch) synthase (EC 2.4.1.11). Genes: PGTG_07651 (E3KCW8), PGTG_20898 (H6QPU6), PGTG_20899 (H6QPU7)
  [(1->4)-alpha-D-glucosyl](n) + UDP-alpha-D-glucose = [(1->4)-alpha-D-glucosyl](n+1) + UDP + H(+) [RHEA:18549]
Other members. Genes: PGTG_17688 (E3L509)
